Organism: Rosa chinensis
Source: RchinensisCyc enzyme list, placed on PMN pathways by enzyme name (computationally predicted pathway/genome database)

Reaction steps:
1. ATP + UTP + L-glutamine + H2O => 2 H+ + ADP + phosphate + CTP + L-glutamate (EC 6.3.4.2)
   enzyme: CTP synthetase, encoded by RcHm_v2.0_Chr5g0022491, RcHm_v2.0_Chr5g0022521, RcHm_v2.0_Chr7g0241901, RcHm_v2.0_Chr2g0156931
2. 2 H2O + CTP => 2 H+ + 2 phosphate + CMP (EC 3.6.1.5)
   no enzyme is linked to this step in the database
3. 2 H2O + UTP => 2 H+ + 2 phosphate + UMP (EC 3.6.1.5)
   no enzyme is linked to this step in the database

Genes (4): RcHm_v2.0_Chr5g0022491, RcHm_v2.0_Chr5g0022521, RcHm_v2.0_Chr7g0241901, RcHm_v2.0_Chr2g0156931

The pathway described above is: UTP and CTP dephosphorylation II

Identifier: PWY-7177
Synonyms: pyrimidine nucleotides dephosphorylation
Pathway class: UTP and CTP Dephosphorylation
Evidence in the reference record: computational

Summary (from the reference record of this pathway):
The key enzyme of this pathway is apyrase (EC 3.6.1.5, apyrase). Apyrases are active against both di- and triphosphate nucleotides (NDPs and NTPs) and hydrolyze NTPs to nucleotide monophosphates (NMPs) in two distinct successive phosphate-releasing steps, with NDPs as intermediates. They are widely distributed in eukaryotic cells from yeast [PMID 10409709] to mammals [PMID 9556635], but similar enzymes have also been reported in bacteria [PMID 15576788]. They differ from ATPases, which specifically hydrolyze ATP, by hydrolyzing both ATP and ADP (although the relative rates of ATP and ADP hydrolysis differ depending on the species) [PMID 8611638]. Apyrases can be divided into ecto-apyrases, in which the catalytic domain is outside the cell [PMID 7721538], and endo-apyrases, with the catalytic site inside the cell [PMID 8611638]. Ecto-apyrases participate in neurotransmission, blood platelet aggregation, and pressure regulation. Endo-apyrases are involved in protein glycosylation and sugar level control and in regulation of membrane integrity. Apyrases are well studied in lower [PMID 8703025, 10409709, 12686557] and higher eukaryotes [PMID 9364474, 11985621, 15122917, 16752921], and less so in plants [PMID 8579614, 17434987]. They appear to be absent from bacteria and archaea. Apyrases are involved in many functions, and the pathway may be utilized in different capacities depending on specific cases. One case that has been studied involves protein and lipid glycosylation within the Golgi apparatus. NDP-sugars are synthesized in the cytosol and translocated into the Golgi lumen via specific membrane carriers. After transfer of sugar residues to proteins and lipids by galactosyltransferases, the resulting NDPs is likely hydrolyzed by the apyrases to NMPs. In this way, the NDPs, which are highly inhibitory to galactosyltransferases, do not accumulate in the lumen of the Golgi apparatus. The NMPs then exit the Golgi lumen by exchange with new cytosolic NDP-sugars via an anti-porter [PMID 9204706, 10409709].
